Organism: Limnovirga soli. Proteins placed by automatic annotation (unreviewed entries).

Member: phosphoenolpyruvate carboxykinase (GTP) (EC 4.1.1.32). Genes: pckG (GD597_14345, A0A8J8FGP9)
  oxaloacetate + GTP = phosphoenolpyruvate + GDP + CO2 [RHEA:10388]
Member: glucose-6-phosphate isomerase (EC 5.3.1.9). Genes: pgi (GD597_18745, A0A8J8FMB6)
  alpha-D-glucose 6-phosphate = beta-D-fructose 6-phosphate [RHEA:11816]
Member: triose-phosphate isomerase (EC 5.3.1.1). Genes: tpiA (GD597_18890, A0A8J8JYQ7)
  D-glyceraldehyde 3-phosphate = dihydroxyacetone phosphate [RHEA:18585]

Pathway: gluconeogenesis (carbohydrate biosynthesis) in Limnovirga soli.
